Pathway: Carbon fixation pathways in prokaryotes - Aurantimicrobium sp. MWH-Uga1
KEGG pathway auw00720
Organism: Aurantimicrobium sp. MWH-Uga1 (Prokaryotes > Bacteria > Actinomycetota > Aurantimicrobium)
Genes are placed on KEGG's reference pathway by orthology. The organism may not use every step.
Class: Metabolism > Energy metabolism

## Reductive citrate cycle (Arnon-Buchanan cycle) (module M00173, partly present)
Step 1: Acetyl-CoA => Pyruvate. Reaction R01196 or R10866. No gene is listed for this step.
Step 2: Pyruvate => Phosphoenolpyruvate. ATP + Pyruvate + H2O <=> AMP + Phosphoenolpyruvate + Orthophosphate (R00199, EC 2.7.9.2). Catalysed by pyruvate, water dikinase: ppsA (AURUGA1_00403), cmdD (AURUGA1_00404).
Step 3: Phosphoenolpyruvate => Oxaloacetate. Reaction R00345. No gene is listed for this step.
* Alternative to steps 2-3: Pyruvate => Oxaloacetate. ATP + Pyruvate + HCO3- <=> ADP + Orthophosphate + Oxaloacetate (R00344, EC 6.4.1.1). Catalysed by pyruvate carboxylase: cfiB (AURUGA1_00712).
Step 4: Oxaloacetate => (S)-Malate. Reaction R00342. No gene is listed for this step.
Step 5: (S)-Malate <=> Fumarate. (S)-Malate <=> Fumarate + H2O (R01082, EC 4.2.1.2). Catalysed by fumarate hydratase, class I: fumB (AURUGA1_00259); fumarate hydratase, class II: fumC (AURUGA1_00424).
Step 6: Fumarate <=> Succinate. Quinone + Succinate <=> Hydroquinone + Fumarate (R02164, EC 1.3.5.1). Catalysed by succinate dehydrogenase flavoprotein subunit: sdhA (AURUGA1_01307); succinate dehydrogenase iron-sulfur subunit: sdhB (AURUGA1_01308); succinate dehydrogenase cytochrome b subunit: AURUGA1_01305; succinate dehydrogenase membrane anchor subunit: AURUGA1_01306.
Step 7: Succinate => Succinyl-CoA. ATP + Succinate + CoA <=> ADP + Orthophosphate + Succinyl-CoA (R00405, EC 6.2.1.5). Catalysed by succinyl-CoA synthetase alpha subunit: sucD (AURUGA1_01438); succinyl-CoA synthetase beta subunit: sucC (AURUGA1_01439).
Step 8: Succinyl-CoA => 2-Oxoglutarate. Reaction R01197. No gene is listed for this step.
Step 9: 2-Oxoglutarate => Isocitrate. Isocitrate + NADP+ <=> 2-Oxoglutarate + CO2 + NADPH + H+ (R00267, EC 1.1.1.42). Catalysed by isocitrate dehydrogenase: icd (AURUGA1_01456).
Step 10: Isocitrate => cis-Aconitate. Isocitrate <=> cis-Aconitate + H2O (R01900, EC 4.2.1.3). Catalysed by aconitate hydratase A / 2-methylisocitrate dehydratase: acnA (AURUGA1_00904).
Step 11: cis-Aconitate => Citrate. Citrate <=> cis-Aconitate + H2O (R01325, EC 4.2.1.3). Catalysed by aconitate hydratase A / 2-methylisocitrate dehydratase: acnA.
Step 12: Citrate => (3S)-Citryl-CoA. Reaction R01322. No gene is listed for this step.
Step 13: (3S)-Citryl-CoA => Oxaloacetate + Acetyl-CoA. Reaction R00354. No gene is listed for this step.

## Further reactions
* 10-Formyltetrahydrofolate => 5,10-Methenyltetrahydrofolate. 5,10-Methenyltetrahydrofolate + H2O <=> 10-Formyltetrahydrofolate + H+ (R01655, EC 3.5.4.9). Catalysed by methylenetetrahydrofolate dehydrogenase (NADP+) / methenyltetrahydrofolate cyclohydrolase: folD (AURUGA1_00268).
* 5,10-Methenyltetrahydrofolate => 5,10-Methylenetetrahydrofolate. 5,10-Methylenetetrahydrofolate + NADP+ <=> 5,10-Methenyltetrahydrofolate + NADPH (R01220, EC 1.5.1.5). Catalysed by methylenetetrahydrofolate dehydrogenase (NADP+) / methenyltetrahydrofolate cyclohydrolase: folD.
* 5,10-Methylenetetrahydrofolate => 5-Methyltetrahydrofolate. 5-Methyltetrahydrofolate + NAD+ <=> 5,10-Methylenetetrahydrofolate + NADH + H+ (R07168, EC 1.5.1.54). Catalysed by methylenetetrahydrofolate reductase (NADH): metF (AURUGA1_00632).
* Acetate => Acetyl-CoA. ATP + Acetate + CoA <=> AMP + Diphosphate + Acetyl-CoA (R00235, EC 6.2.1.1). Catalysed by acetyl-CoA synthetase: acsA_2 (AURUGA1_01341).
